L-methionine biosynthesis via de novo pathway in Rhizobacter gummiphilus

Class: Amino-acid biosynthesis. Proteins placed by automatic annotation (unreviewed entries).

Sub-pathway: L-homoserine from L-aspartate
Step 1 of 3: aspartate kinase (EC 2.7.2.4). Genes: A4W93_14290 (A0A1W6L9J4)
  L-aspartate + ATP = 4-phospho-L-aspartate + ADP [RHEA:23776]
Step 2 of 3: aspartate-semialdehyde dehydrogenase (EC 1.2.1.11). Genes: asd (A4W93_11645, A0A1W6L8F1)
  L-aspartate 4-semialdehyde + phosphate + NADP(+) = 4-phospho-L-aspartate + NADPH + H(+) [RHEA:24284]

Sub-pathway: O-succinyl-L-homoserine from L-homoserine
Step 1 of 1: homoserine O-succinyltransferase (EC 2.3.1.46). Genes: metX (A4W93_26910, A0A1W6LG34)
  L-homoserine + succinyl-CoA = O-succinyl-L-homoserine + CoA [RHEA:22008]

Sub-pathway: L-homocysteine from O-succinyl-L-homoserine
Step 1 of 1. Genes: metZ (A4W93_11700, A0A1W6L8F6)
  O-succinyl-L-homoserine + hydrogen sulfide = L-homocysteine + succinate [RHEA:27826]

Not placed at a step:
Other members. Genes: A4W93_15710 (A0A1W6LA98)
